Glycosylphosphatidylinositol-anchor biosynthesis in Streptomyces laurentii

Class: Glycolipid biosynthesis. Proteins placed by automatic annotation (unreviewed entries).

Other members. Genes: SLA_4873 (A0A160P2J3)
